Organism: Eucalyptus grandis
Source: MapMan bin assignment (PLAZA 5.0)

Genes assigned to this bin (1):
- LOC104414115 (actin-related protein 3)

MapMan bin: Cytoskeleton organisation > microfilament network > actin polymerisation > Arp2/3 actin polymerization initiation complex > component Arp3
Identifier: 20.2.2.1.2
Parent bin: Cytoskeleton organisation > microfilament network > actin polymerisation > Arp2/3 actin polymerization initiation complex
